Gluconeogenesis in Caloramator quimbayensis

Class: Carbohydrate biosynthesis. Proteins placed by automatic annotation (unreviewed entries).

Member: glucose-6-phosphate isomerase (EC 5.3.1.9). Genes: pgi (SAMN05443428_106119, A0A1T4X640)
  alpha-D-glucose 6-phosphate = beta-D-fructose 6-phosphate [RHEA:11816]
Member: triose-phosphate isomerase (EC 5.3.1.1). Genes: tpiA (SAMN05443428_11441, A0A1T4XVN7)
  D-glyceraldehyde 3-phosphate = dihydroxyacetone phosphate [RHEA:18585]
Member: phosphoenolpyruvate carboxykinase (ATP) (EC 4.1.1.49). Genes: pckA (SAMN05443428_105157, A0A1T4X2G5)
  oxaloacetate + ATP = phosphoenolpyruvate + ADP + CO2 [RHEA:18617]
Member: L-serine ammonia-lyase (EC 4.3.1.17). Genes: SAMN05443428_108126 (A0A1T4XF06)
  L-serine = pyruvate + NH4(+) [RHEA:19169]
Member: pyruvate carboxylase (EC 6.4.1.1). Genes: SAMN05443428_103168 (A0A1T4WS05)
  hydrogencarbonate + pyruvate + ATP = oxaloacetate + ADP + phosphate + H(+) [RHEA:20844]
